Biosynthesis of various plant secondary metabolites - Aerococcus sanguinicola
KEGG pathway asan00999
Organism: Aerococcus sanguinicola (Prokaryotes > Bacteria > Bacilli > Aerococcus)
The steps and any description are KEGG's general ones. This genome's genes are matched to them by orthology.
Class: Metabolism > Biosynthesis of other secondary metabolites

Reactions
L-Methionine => S-Adenosyl-L-methionine. Orthophosphate + Diphosphate + S-Adenosyl-L-methionine <=> ATP + L-Methionine + H2O (R00177, EC 2.5.1.6). Catalysed by S-adenosylmethionine synthetase: AWM72_02260.
cis-beta-D-Glucosyl-2-hydroxycinnamate => cis-2-Hydroxycinnamate. cis-beta-D-Glucosyl-2-hydroxycinnamate + H2O <=> cis-2-Hydroxycinnamate + D-Glucose (R04998, EC 3.2.1.21). Catalysed by beta-glucosidase: AWM72_05450, AWM72_08740, AWM72_06325.
